L-threonine degradation via oxydo-reductase pathway in Hyphococcus luteus

Class: Amino-acid degradation. Proteins placed by automatic annotation (unreviewed entries).

Sub-pathway: glycine from L-threonine
Step 1 of 2: L-threonine 3-dehydrogenase (EC 1.1.1.103). Genes: tdh (CW354_22450, A0A2S7JZM3)
  L-threonine + NAD(+) = (2S)-2-amino-3-oxobutanoate + NADH + H(+) [RHEA:13161]
Step 2 of 2: glycine C-acetyltransferase (EC 2.3.1.29). Genes: kbl (CW354_22435, A0A2S7JZK1)
  glycine + acetyl-CoA = (2S)-2-amino-3-oxobutanoate + CoA [RHEA:20736]
